7,8-dihydroneopterin triphosphate biosynthesis in Macellibacteroides fermentans

Class: Cofactor biosynthesis. Proteins placed by automatic annotation (unreviewed entries).

Sub-pathway: 7,8-dihydroneopterin triphosphate from GTP
Step 1 of 1: GTP cyclohydrolase I (EC 3.5.4.16). Genes: folE (SAMN05660349_00340, A0A1T5A2A0), folE (F5613_002705, A0A8E2D640)
  GTP + H2O = 7,8-dihydroneopterin 3'-triphosphate + formate + H(+) [RHEA:17473]
